Photosynthesis > photophosphorylation > chlororespiration > NADH dehydrogenase-like (NDH) complex > assembly and maintenance > assembly factor (CRR3)
Anthoceros agrestis, MapMan bin assignment (PLAZA 5.0)

Identifier: 1.1.8.1.6.4
Parent bin: Photosynthesis > photophosphorylation > chlororespiration > NADH dehydrogenase-like (NDH) complex > assembly and maintenance

Genes assigned to this bin (1):
- AagrBONN_evm.TU.Sc2ySwM_117.3523
